Glycerol degradation via glycerol kinase pathway in Kitasatospora xanthocidica

Class: Polyol metabolism. Proteins placed by automatic annotation (unreviewed entries).

Sub-pathway: sn-glycerol 3-phosphate from glycerol
Step 1 of 1: glycerol kinase (EC 2.7.1.30). Genes: glpK (DR950_37900, A0A372ZLE4)
  glycerol + ATP = sn-glycerol 3-phosphate + ADP + H(+) [RHEA:21644]
